Organism: Chenopodium quinoa
Source: MapMan bin assignment (MapMan store resource 546)

Genes assigned to this bin (4):
aur62001036-ra, aur62004920-ra, aur62008508-ra, aur62021582-ra

MapMan bin: Cell division > DNA replication > preinitiation > MCM replicative DNA helicase complex > associated component BICE1
Identifier: 13.1.1.2.8
Parent bin: Cell division > DNA replication > preinitiation > MCM replicative DNA helicase complex
